L-valine biosynthesis in Treponema rectale

Class: Amino-acid biosynthesis. Proteins placed by automatic annotation (unreviewed entries).

Sub-pathway: L-valine from pyruvate
Step 1 of 4: acetolactate synthase (EC 2.2.1.6). Genes: HNP77_000053 (A0A840S5D2), HNP77_000220 (A0A840SD68), HNP77_001847 (A0A840SFF4)
  2 pyruvate + H(+) = (2S)-2-acetolactate + CO2 [RHEA:25249]
Step 3 of 4: dihydroxy-acid dehydratase (EC 4.2.1.9). Genes: ilvD (HNP77_000049, A0A840SA75)
  (2R)-2,3-dihydroxy-3-methylbutanoate = 3-methyl-2-oxobutanoate + H2O [RHEA:24809]
  (2R,3R)-2,3-dihydroxy-3-methylpentanoate = (S)-3-methyl-2-oxopentanoate + H2O [RHEA:27694]
Step 4 of 4: branched-chain-amino-acid transaminase (EC 2.6.1.42). Genes: HNP77_000095 (A0A840SE79)
  L-isoleucine + 2-oxoglutarate = (S)-3-methyl-2-oxopentanoate + L-glutamate [RHEA:24801]
  L-leucine + 2-oxoglutarate = 4-methyl-2-oxopentanoate + L-glutamate [RHEA:18321]
  L-valine + 2-oxoglutarate = 3-methyl-2-oxobutanoate + L-glutamate [RHEA:24813]

Not placed at a step:
Other members. Genes: HNP77_000131 (A0A840S807)
